Organism: Macrococcus epidermidis. Proteins placed by automatic annotation (unreviewed entries).

Sub-pathway: L-histidine from 5-phospho-alpha-D-ribose 1-diphosphate
Step 7 of 9: histidinol-phosphate transaminase (EC 2.6.1.9). Genes: hisC (BHU61_01225, A0A327ZXM0)
  L-histidinol phosphate + 2-oxoglutarate = 3-(imidazol-4-yl)-2-oxopropyl phosphate + L-glutamate [RHEA:23744]
Step 8 of 9: histidinol-phosphatase (EC 3.1.3.15). Genes: BHU61_10580 (A0A327ZSK1)
  L-histidinol phosphate + H2O = L-histidinol + phosphate [RHEA:14465]

Pathway: L-histidine biosynthesis (amino-acid biosynthesis) in Macrococcus epidermidis.
